MapMan bin: Protein biosynthesis > translation elongation > eEF5 poly-P/G elongation factor activity > regulatory eEF5 hypusination
Species: Setaria italica
Database: MapMan bin assignment (PLAZA 5.0)
Identifier: 17.5.3.2
Parent bin: Protein biosynthesis > translation elongation > eEF5 poly-P/G elongation factor activity
Child terms with annotated genes: Protein biosynthesis > translation elongation > eEF5 poly-P/G elongation factor activity > regulatory eEF5 hypusination > deoxyhypusine synthase (1); Protein biosynthesis > translation elongation > eEF5 poly-P/G elongation factor activity > regulatory eEF5 hypusination > deoxyhypusine hydroxylase (1)

Protein biosynthesis > translation elongation > eEF5 poly-P/G elongation factor activity > regulatory eEF5 hypusination > deoxyhypusine synthase (1):
Seita.9G099100

Protein biosynthesis > translation elongation > eEF5 poly-P/G elongation factor activity > regulatory eEF5 hypusination > deoxyhypusine hydroxylase (1):
- Seita.1G369800
